L-serine biosynthesis in Desulfitobacterium hafniense Y51

Class: Amino-acid biosynthesis. Proteins placed by automatic annotation (unreviewed entries).

Sub-pathway: L-serine from 3-phospho-D-glycerate
Step 1 of 3: phosphoglycerate dehydrogenase (EC 1.1.1.95); 2-oxoglutarate reductase (EC 1.1.1.399). Genes: DSY4683 (Q24NC0)
  (2R)-3-phosphoglycerate + NAD(+) = 3-phosphooxypyruvate + NADH + H(+) [RHEA:12641]
  (R)-2-hydroxyglutarate + NAD(+) = 2-oxoglutarate + NADH + H(+) [RHEA:49612]
Step 2 of 3: phosphoserine transaminase (EC 2.6.1.52). Genes: serC (DSY4684, Q24NB9)
  O-phospho-L-serine + 2-oxoglutarate = 3-phosphooxypyruvate + L-glutamate [RHEA:14329]
  4-(phosphooxy)-L-threonine + 2-oxoglutarate = (R)-3-hydroxy-2-oxo-4-phosphooxybutanoate + L-glutamate [RHEA:16573]
